# Pentose phosphate pathway - Limosilactobacillus oris
KEGG pathway lor00030
Organism: Limosilactobacillus oris (Prokaryotes > Bacteria > Bacilli > Limosilactobacillus)
The steps and any description are KEGG's general ones. This genome's genes are matched to them by orthology.
Class: Metabolism > Carbohydrate metabolism

The pentose phosphate pathway is a process of glucose turnover that produces NADPH as reducing equivalents and pentoses as essential parts of nucleotides. There are two different phases in the pathway. One is irreversible oxidative phase in which glucose-6P is converted to ribulose-5P by oxidative decarboxylation, and NADPH is generated. The other is reversible non-oxidative phase in which phosphorylated sugars are interconverted to generate xylulose-5P, ribulose-5P, and ribose-5P. Phosphoribosyl pyrophosphate (PRPP) formed from ribose-5P is an activated compound used in the biosynthesis of histidine and purine/pyrimidine nucleotides. This pathway map also shows the Entner-Doudoroff pathway where 6-P-gluconate is dehydrated and then cleaved into pyruvate and glyceraldehyde-3P.

## Pentose phosphate pathway (Pentose phosphate cycle) (module M00004, complete in this genome)
(1) beta-D-Glucose 6-phosphate => D-Glucono-1,5-lactone 6-phosphate. beta-D-Glucose 6-phosphate + NADP+ <=> D-Glucono-1,5-lactone 6-phosphate + NADPH + H+ (R02736, EC 1.1.1.363, 1.1.1.49). Catalysed by glucose-6-phosphate 1-dehydrogenase: AYI71_02865, AYI71_09805. Alternatively: beta-D-Glucose 6-phosphate + NAD+ <=> D-Glucono-1,5-lactone 6-phosphate + NADH + H+ (R10907, EC 1.1.1.363). Catalysed by glucose-6-phosphate 1-dehydrogenase: AYI71_02865, AYI71_09805.
(2) D-Glucono-1,5-lactone 6-phosphate => 6-Phospho-D-gluconate. D-Glucono-1,5-lactone 6-phosphate + H2O <=> 6-Phospho-D-gluconate (R02035, EC 3.1.1.31). Catalysed by 6-phosphogluconolactonase: AYI71_03565, AYI71_06125, AYI71_10775.
(3) 6-Phospho-D-gluconate => D-Ribulose 5-phosphate. 6-Phospho-D-gluconate + NADP+ <=> D-Ribulose 5-phosphate + CO2 + NADPH + H+ (R01528, EC 1.1.1.44). Catalysed by 6-phosphogluconate dehydrogenase: AYI71_02860, AYI71_09800. Alternatively: 6-Phospho-D-gluconate + NAD+ <=> D-Ribulose 5-phosphate + CO2 + NADH + H+ (R10221, EC 1.1.1.343). Catalysed by 6-phosphogluconate dehydrogenase: AYI71_02860, AYI71_09800.
(4) D-Ribulose 5-phosphate <=> D-Xylulose 5-phosphate (R01529, EC 5.1.3.1). Catalysed by ribulose-phosphate 3-epimerase: AYI71_01355, AYI71_12705.
(5) From the product of step 3: D-Ribulose 5-phosphate <=> D-Ribose 5-phosphate. D-Ribose 5-phosphate <=> D-Ribulose 5-phosphate (R01056, EC 5.3.1.6). Catalysed by ribose 5-phosphate isomerase A: AYI71_00190, AYI71_07995, AYI71_10005.
(6) D-Ribose 5-phosphate + D-Xylulose 5-phosphate <=> Sedoheptulose 7-phosphate + D-Glyceraldehyde 3-phosphate. Sedoheptulose 7-phosphate + D-Glyceraldehyde 3-phosphate <=> D-Ribose 5-phosphate + D-Xylulose 5-phosphate (R01641, EC 2.2.1.1). Catalysed by transketolase: AYI71_10000, AYI71_10015, AYI71_15490.
(7) Sedoheptulose 7-phosphate + D-Glyceraldehyde 3-phosphate <=> D-Erythrose 4-phosphate + D-Fructose 6-phosphate (R08575, EC 2.2.1.2). Catalysed by transaldolase: AYI71_10010, AYI71_15500.
(8) D-Erythrose 4-phosphate + D-Xylulose 5-phosphate <=> D-Fructose 6-phosphate + D-Glyceraldehyde 3-phosphate. D-Fructose 6-phosphate + D-Glyceraldehyde 3-phosphate <=> D-Erythrose 4-phosphate + D-Xylulose 5-phosphate (R01067, EC 2.2.1.1). Catalysed by transketolase: AYI71_10000, AYI71_10015, AYI71_15490.
(9) D-Fructose 6-phosphate <=> alpha-D-Glucose 6-phosphate. alpha-D-Glucose 6-phosphate <=> D-Fructose 6-phosphate (R13199, EC 5.3.1.9). Catalysed by glucose-6-phosphate isomerase: pgi (AYI71_07130), pgi (AYI71_10205).
(10) alpha-D-Glucose 6-phosphate <=> beta-D-Glucose 6-phosphate (R02739, EC 5.3.1.9). Catalysed by glucose-6-phosphate isomerase: pgi.

## Further reactions
  D-Ribose 5-phosphate <=> 5-Phospho-alpha-D-ribose 1-diphosphate. ATP + D-Ribose 5-phosphate <=> AMP + 5-Phospho-alpha-D-ribose 1-diphosphate (R01049, EC 2.7.6.1). Catalysed by ribose-phosphate pyrophosphokinase: AYI71_03415, AYI71_05965, AYI71_08325.
  D-Xylulose 5-phosphate => D-Glyceraldehyde 3-phosphate. D-Xylulose 5-phosphate + Orthophosphate <=> Acetyl phosphate + D-Glyceraldehyde 3-phosphate + H2O (R01621, EC 4.1.2.9). Catalysed by xylulose-5-phosphate/fructose-6-phosphate phosphoketolase: AYI71_02945, AYI71_09870.
  alpha-D-Glucose 6-phosphate <=> beta-D-Fructose 6-phosphate (R02740, EC 5.3.1.9). Catalysed by glucose-6-phosphate isomerase: pgi.
  D-Gluconic acid => 6-Phospho-D-gluconate. ATP + D-Gluconic acid <=> ADP + 6-Phospho-D-gluconate (R01737, EC 2.7.1.12). Catalysed by gluconokinase: AYI71_00085, AYI71_13590.
  D-Ribose <=> D-Ribose 5-phosphate. ATP + D-Ribose <=> ADP + D-Ribose 5-phosphate (R01051, EC 2.7.1.15). Catalysed by ribokinase: AYI71_01745, AYI71_09915, AYI71_10190.
  alpha-D-Ribose 1-phosphate <=> D-Ribose 5-phosphate (R01057, EC 5.4.2.2, 5.4.2.7). Catalysed by phosphoglucomutase: AYI71_07480; phosphopentomutase: AYI71_00725, AYI71_13750.
  2-Deoxy-D-ribose 1-phosphate <=> 2-Deoxy-D-ribose 5-phosphate (R02749, EC 5.4.2.7). Catalysed by phosphopentomutase: AYI71_00725, AYI71_13750.
  2-Deoxy-D-ribose 5-phosphate <=> D-Glyceraldehyde 3-phosphate. 2-Deoxy-D-ribose 5-phosphate <=> D-Glyceraldehyde 3-phosphate + Acetaldehyde (R01066, EC 4.1.2.4). Catalysed by deoxyribose-phosphate aldolase: AYI71_09905, AYI71_13745.
  Deoxyribose <=> 2-Deoxy-D-ribose 5-phosphate. 2-Deoxy-D-ribose 5-phosphate + ADP <=> Deoxyribose + ATP (R02750, EC 2.7.1.15, 2.7.1.229). Catalysed by ribokinase: AYI71_01745, AYI71_09915, AYI71_10190; deoxyribokinase: AYI71_09895.

## Modules complete in this genome
  Pentose phosphate pathway (Pentose phosphate cycle) (M00004)
  PRPP biosynthesis, ribose-5P => PRPP (M00005)
  Pentose phosphate pathway, oxidative phase, glucose-6P => ribulose-5P (M00006)
  Pentose phosphate pathway, non-oxidative phase, fructose-6P => ribose-5P (M00007)
